Pathway: RNA degradation - Sideroxydans lithotrophicus
KEGG pathway slt03018
Organism: Sideroxydans lithotrophicus (Prokaryotes > Bacteria > Betaproteobacteria > Sideroxydans)
Derived from the reference map by orthology, which does not show that the pathway is active here.
Class: Genetic Information Processing > Folding, sorting and degradation

The correct processing, quality control and turnover of cellular RNA molecules are critical to many aspects in the expression of genetic information. In eukaryotes, two major pathways of mRNA decay exist and both pathways are initiated by poly(A) shortening of the mRNA. In the 5' to 3' pathway, this is followed by decapping which then permits the 5' to 3' exonucleolytic degradation of transcripts. In the 3' to 5' pathway, the exosome, a large multisubunit complex, plays a key role. The exosome exists in archaeal cells, too. In bacteria, endoribonuclease E, a key enzyme involved in RNA decay and processing, organizes a protein complex called degradosome. RNase E or R interacts with the phosphate-dependent exoribonuclease polynucleotide phosphorylase, DEAD-box helicases, and additional factors in the RNA-degrading complex.

## Genes
  Slit_0747: NUDIX hydrolase [K08311; EC 3.6.1.-]
  Slit_1758: ribonuclease, Rne/Rng family [K08300; EC 3.1.26.12]
  Slit_1884: enolase [K01689; EC 4.2.1.11]
  Slit_1486: polyribonucleotide nucleotidyltransferase [K00962; EC 2.7.7.8]
  Slit_2243: DEAD/DEAH box helicase domain protein [K11927; EC 5.6.2.7]
  Slit_2350: DEAD/DEAH box helicase domain protein [K11927; EC 5.6.2.7]
  Slit_1427: ribonuclease R [K12573; EC 3.1.13.1]
  Slit_1881: ATP-dependent DNA helicase RecQ [K03654; EC 5.6.2.4]
  Slit_1010: transcription termination factor Rho [K03628]
  Slit_2130: chaperone protein DnaK [K04043]
  Slit_0187: chaperonin GroEL [K04077; EC 5.6.1.7]
  Slit_1420: RNA chaperone Hfq [K03666]
  Slit_2950: Polyphosphate kinase [K00937; EC 2.7.4.1]
  Slit_0947: poly(A) polymerase [K00970; EC 2.7.7.19]
